Pathway: Fat digestion and absorption - Castor canadensis (American beaver)
KEGG pathway ccan04975
Organism: Castor canadensis (American beaver) (Eukaryotes > Animals > Mammals > Rodents)
Projected from a reference pathway through KEGG orthologs, so not all of it need apply to this organism.
Class: Organismal Systems > Digestive system

Interactions and regulation (reference wiring, genes placed by orthology)
Key: -> activation, -| inhibition, => induced expression, =| repressed expression, --- binding, -+- dissociation, ..> indirect effect, -/- lost interaction, ... state change.
Fabp2 --- Fatty acid
Fabp1 --- Fatty acid

Genes
Acat2 (109682995): acetyl-CoA acetyltransferase, cytosolic [K00626; EC 2.3.1.9]
Acat1 (109691015): acetyl-CoA acetyltransferase, mitochondrial [K00626; EC 2.3.1.9]
Pla2g2e (109679891): group IIE secretory phospholipase A2 [K01047; EC 3.1.1.4]
Pla2g12b (109688241): group XIIB secretory phospholipase A2-like protein isoform X1 [K01047; EC 3.1.1.4]
Pla2g10 (109693622): group 10 secretory phospholipase A2 [K01047; EC 3.1.1.4]
Pla2g12a (109694927): group XIIA secretory phospholipase A2 [K01047; EC 3.1.1.4]
Pla2g1b (109696153): phospholipase A2 [K01047; EC 3.1.1.4]
Pla2g3 (109696905): group 3 secretory phospholipase A2 [K01047; EC 3.1.1.4]
Pla2g2d (109698871): group IID secretory phospholipase A2 [K01047; EC 3.1.1.4]
Pla2g5 (109698872): calcium-dependent phospholipase A2 [K01047; EC 3.1.1.4]
Pla2g2f (109698873): group IIF secretory phospholipase A2 [K01047; EC 3.1.1.4]
Pla2g2a (109698874): LOW QUALITY PROTEIN: phospholipase A2, membrane associated-like [K01047; EC 3.1.1.4]
109698876: phospholipase A2, membrane associated-like [K01047; EC 3.1.1.4]
Pla2g2c (109698878): putative inactive group IIC secretory phospholipase A2 [K01047; EC 3.1.1.4]
109678789: phospholipid phosphatase 2-like [K01080; EC 3.1.3.4, 3.1.3.113, 3.1.3.114, 3.1.3.115]
Plpp2 (109686126): phospholipid phosphatase 2 isoform X1 [K01080; EC 3.1.3.4, 3.1.3.113, 3.1.3.114, 3.1.3.115]
Plpp3 (109687259): phospholipid phosphatase 3 [K01080; EC 3.1.3.4, 3.1.3.113, 3.1.3.114, 3.1.3.115]
Plpp1 (109691754): phospholipid phosphatase 1 isoform X1 [K01080; EC 3.1.3.4, 3.1.3.113, 3.1.3.114, 3.1.3.115]
Abca1 (109691834): ATP-binding cassette sub-family A member 1 [K05641]
Abcg5 (109700492): ATP-binding cassette sub-family G member 5 [K05683]
Abcg8 (109700491): ATP-binding cassette sub-family G member 8 [K05684]
Cd36 (109695870): platelet glycoprotein 4 [K06259]
Slc27a4 (109686776): long-chain fatty acid transport protein 4 [K08745; EC 6.2.1.-]
Slc27a1 (109695619): LOW QUALITY PROTEIN: long-chain fatty acid transport protein 1 [K08745; EC 6.2.1.-]
109698601: long-chain fatty acid transport protein 1-like [K08745; EC 6.2.1.-]
Fabp1 (109700487): fatty acid-binding protein 1, liver [K08750]
Fabp2 (109688595): fatty acid-binding protein 2, intestinal [K08751]
Apoa1 (109699552): apolipoprotein A-I [K08757]
Apoa4 (109699553): apolipoprotein A-IV [K08760]
Dgat1 (109691174): diacylglycerol O-acyltransferase 1 isoform X1 [K11155; EC 2.3.1.20, 2.3.1.75, 2.3.1.76]
Dgat2 (109680743): diacylglycerol O-acyltransferase 2 [K11160; EC 2.3.1.20, 2.3.1.75]
Cel (109691002): bile salt-activated lipase [K12298; EC 3.1.1.3, 3.1.1.13]
Agpat1 (109690408): 1-acyl-sn-glycerol-3-phosphate acyltransferase alpha [K13509; EC 2.3.1.51]
Agpat2 (109698980): 1-acyl-sn-glycerol-3-phosphate acyltransferase beta [K13509; EC 2.3.1.51]
Scarb1 (109700549): scavenger receptor class B member 1 isoform X1 [K13885]
109677033: pancreatic triacylglycerol lipase [K14073; EC 3.1.1.3]
Pnliprp1 (109677036): inactive pancreatic lipase-related protein 1 [K14074; EC 3.1.1.3]
109677037: pancreatic lipase-related protein 2-like [K14075; EC 3.1.1.3]
109701759: gastric triacylglycerol lipase-like [K14452; EC 3.1.1.3]
Got2 (109692230): aspartate aminotransferase, mitochondrial [K14455; EC 2.6.1.1]
Mogat2 (109680680): 2-acylglycerol O-acyltransferase 2 [K14457; EC 2.3.1.22]
Clps (109689866): colipase [K14460]
Npc1l1 (109686601): Niemann-Pick C1-like protein 1 [K14461]
Apob (109702108): apolipoprotein B-100 [K14462]
Mttp (109697422): microsomal triglyceride transfer protein large subunit [K14463]
